Organism: Kribbella shirazensis. Proteins placed by automatic annotation (unreviewed entries).

Sub-pathway: (R)-pantoate from 3-methyl-2-oxobutanoate
Step 1 of 2: 3-methyl-2-oxobutanoate hydroxymethyltransferase (EC 2.1.2.11). Genes: panB (BJY22_006477, A0A7X5VGC8)
  (6R)-5,10-methylene-5,6,7,8-tetrahydrofolate + 3-methyl-2-oxobutanoate + H2O = 2-dehydropantoate + (6S)-5,6,7,8-tetrahydrofolate [RHEA:11824]
Step 2 of 2: 2-dehydropantoate 2-reductase (EC 1.1.1.169). Genes: BJY22_007463 (A0A7X6A4R6)
  (R)-pantoate + NADP(+) = 2-dehydropantoate + NADPH + H(+) [RHEA:16233]

Sub-pathway: beta-alanine from L-aspartate
Step 1 of 1: aspartate 1-decarboxylase (EC 4.1.1.11). Genes: panD (BJY22_008151, A0A7X6A6K7)
  L-aspartate + H(+) = beta-alanine + CO2 [RHEA:19497]

Sub-pathway: (R)-pantothenate from (R)-pantoate and beta-alanine
Step 1 of 1: pantoate--beta-alanine ligase (AMP-forming) (EC 6.3.2.1). Genes: panC (BJY22_001866, A0A7X6A0H3)
  (R)-pantoate + beta-alanine + ATP = (R)-pantothenate + AMP + diphosphate + H(+) [RHEA:10912]

Pathway: (R)-pantothenate biosynthesis (cofactor biosynthesis) in Kribbella shirazensis.
